# RNA biosynthesis > RNA polymerase II-dependent transcription > transcription co-activation > TFIId complex > component TAF15

Organism: Cucumis sativus L.
Source: MapMan bin assignment (PLAZA 5.0)

Genes assigned to this bin (1):
- CsaV3_3G041120

Identifier: 15.3.4.2.10
Parent bin: RNA biosynthesis > RNA polymerase II-dependent transcription > transcription co-activation > TFIId complex
